# RNA biosynthesis > RNA polymerase I-dependent transcription > TFIf basal transcription factor heterodimer

Organism: Solanum lycopersicum
Source: MapMan bin assignment (PLAZA 5.0)

RNA biosynthesis > RNA polymerase I-dependent transcription > TFIf basal transcription factor heterodimer > small subunit (2):
LOC101254123, LOC101260666

RNA biosynthesis > RNA polymerase I-dependent transcription > TFIf basal transcription factor heterodimer > large subunit (1):
Solyc06g053330.4

Identifier: 15.2.5
Parent bin: RNA biosynthesis > RNA polymerase I-dependent transcription
Child terms with annotated genes: RNA biosynthesis > RNA polymerase I-dependent transcription > TFIf basal transcription factor heterodimer > small subunit (2); RNA biosynthesis > RNA polymerase I-dependent transcription > TFIf basal transcription factor heterodimer > large subunit (1)
